Sphingolipid metabolism in Circaetus pectoralis

Class: Lipid metabolism. Proteins placed by automatic annotation (unreviewed entries).

Member: sphingomyelin phosphodiesterase (EC 3.1.4.12). Genes: Smpd3 (CIRPEC_R02048, A0A7L3ZP56)
  a sphingomyelin + H2O = phosphocholine + an N-acylsphing-4-enine + H(+) [RHEA:19253]
  an N-(acyl)-sphingosylphosphocholine + H2O = an N-acyl-sphingoid base + phosphocholine + H(+) [RHEA:45300]
  1-hexadecanoyl-sn-glycero-3-phosphocholine + H2O = 1-hexadecanoyl-sn-glycerol + phosphocholine + H(+) [RHEA:41119]
  1-O-octadecyl-sn-glycero-3-phosphocholine + H2O = 1-O-octadecyl-sn-glycerol + phosphocholine + H(+) [RHEA:39923]
  a sphingosylphosphocholine + H2O = a sphingoid base + phosphocholine + H(+) [RHEA:45296]
  N-(hexadecanoyl)-sphing-4-enine-1-phosphocholine + H2O = N-hexadecanoylsphing-4-enine + phosphocholine + H(+) [RHEA:45644]
  N-(tetracosanoyl)-sphing-4-enine-1-phosphocholine + H2O = N-tetracosanoyl-sphing-4-enine + phosphocholine + H(+) [RHEA:45324]
  N-(15Z-tetracosenoyl)sphing-4-enine-1-phosphocholine + H2O = N-(15Z-tetracosenoyl)-sphing-4-enine + phosphocholine + H(+) [RHEA:45320]
Member: ceramidase (EC 3.5.1.23). Genes: Acer3 (CIRPEC_R03688, A0A7L3ZQX9), Acer2 (CIRPEC_R13075, A0A7L4A2H1)
  an N-acylsphing-4-enine + H2O = sphing-4-enine + a fatty acid [RHEA:20856]
  N-(9Z-octadecenoyl)-sphing-4-enine + H2O = sphing-4-enine + (9Z)-octadecenoate [RHEA:41299]
  an N-acylsphinganine + H2O = sphinganine + a fatty acid [RHEA:33551]
Member. Genes: Cers6 (CIRPEC_R09355, A0A7L3ZV62), Cers4 (CIRPEC_R01810, A0A7L3ZWX2), Cers3 (CIRPEC_R08893, A0A7L4ABU1), Cers5 (CIRPEC_R00958, A0A7L4AC02), Cers1 (CIRPEC_R07192, A0A7L4AFB6), Cers2 (CIRPEC_R12563, A0A7L4AJC5)
  sphinganine + octadecanoyl-CoA = N-(octadecanoyl)-sphinganine + CoA + H(+) [RHEA:36547]
Member. Genes: Ugcg (CIRPEC_R07372, A0A7L4AB21)
  N-(9Z-octadecenoyl)-sphing-4-enine + UDP-alpha-D-xylose = beta-D-xylosyl-(1<->1')-N-(9Z-octadecenoyl)-sphing-4-enine + UDP + H(+) [RHEA:70247]
  UDP-alpha-D-xylose + an N-acylsphing-4-enine = a beta-D-xylosyl-(1<->1')-N-acylsphing-4-enine + UDP + H(+) [RHEA:70243]
Other members. Genes: Sptssb_0 (CIRPEC_R07499, A0A7L4A0W9), Sptssb_1 (CIRPEC_R13407, A0A7L4A3H7)
